Pathway: Phenylalanine, tyrosine and tryptophan biosynthesis - Thiorhodovibrio litoralis
KEGG pathway tlr00400
Organism: Thiorhodovibrio litoralis (Prokaryotes > Bacteria > other Gammaproteobacteria > Thiorhodovibrio)
The steps and any description are KEGG's general ones. This genome's genes are matched to them by orthology.
Class: Metabolism > Amino acid metabolism

Shikimate pathway, phosphoenolpyruvate + erythrose-4P => chorismate (module M00022, complete in this genome)
Step 1: Phosphoenolpyruvate + D-Erythrose 4-phosphate => 2-Dehydro-3-deoxy-D-arabino-heptonate 7-phosphate. Phosphoenolpyruvate + D-Erythrose 4-phosphate + H2O <=> 2-Dehydro-3-deoxy-D-arabino-heptonate 7-phosphate + Orthophosphate (R01826, EC 2.5.1.54). Catalysed by 3-deoxy-7-phosphoheptulonate synthase: aroF (Thiosp_00122), aroG (Thiosp_01123).
Step 2: 2-Dehydro-3-deoxy-D-arabino-heptonate 7-phosphate => 3-Dehydroquinate. 2-Dehydro-3-deoxy-D-arabino-heptonate 7-phosphate <=> 3-Dehydroquinate + Orthophosphate (R03083, EC 4.2.3.4). Catalysed by 3-dehydroquinate synthase: aroB (Thiosp_03024).
Step 3: 3-Dehydroquinate <=> 3-Dehydroshikimate. 3-Dehydroquinate <=> 3-Dehydroshikimate + H2O (R03084, EC 4.2.1.10). Catalysed by 3-dehydroquinate dehydratase II: aroQ (Thiosp_01174).
Step 4: 3-Dehydroshikimate <=> Shikimate. Shikimate + NADP+ <=> 3-Dehydroshikimate + NADPH + H+ (R02413, EC 1.1.1.25). Catalysed by shikimate dehydrogenase: aroE (Thiosp_02789).
Step 5: Shikimate => Shikimate 3-phosphate. ATP + Shikimate <=> ADP + Shikimate 3-phosphate (R02412, EC 2.7.1.71). Catalysed by shikimate kinase: aroK (Thiosp_03025).
Step 6: Shikimate 3-phosphate <=> 5-O-(1-Carboxyvinyl)-3-phosphoshikimate. Phosphoenolpyruvate + Shikimate 3-phosphate <=> Orthophosphate + 5-O-(1-Carboxyvinyl)-3-phosphoshikimate (R03460, EC 2.5.1.19). Catalysed by 3-phosphoshikimate 1-carboxyvinyltransferase: aroA (Thiosp_01536).
Step 7: 5-O-(1-Carboxyvinyl)-3-phosphoshikimate => Chorismate. 5-O-(1-Carboxyvinyl)-3-phosphoshikimate <=> Chorismate + Orthophosphate (R01714, EC 4.2.3.5). Catalysed by chorismate synthase: aroC (Thiosp_01198).

Tryptophan biosynthesis, chorismate => tryptophan (module M00023, complete in this genome)
Step 1: Chorismate => Anthranilate. Chorismate + Ammonia <=> Anthranilate + Pyruvate + H2O (R00985, EC 4.1.3.27). Catalysed by anthranilate synthase component I: trpE (Thiosp_03734); anthranilate synthase component II: trpG (Thiosp_03726). Alternatively: Chorismate + L-Glutamine <=> Anthranilate + Pyruvate + L-Glutamate (R00986, EC 4.1.3.27). Catalysed by anthranilate synthase component I: trpE; anthranilate synthase component II: trpG.
Step 2: Anthranilate <=> N-(5-Phospho-D-ribosyl)anthranilate. N-(5-Phospho-D-ribosyl)anthranilate + Diphosphate <=> Anthranilate + 5-Phospho-alpha-D-ribose 1-diphosphate (R01073, EC 2.4.2.18). Catalysed by anthranilate phosphoribosyltransferase: trpD_2 (Thiosp_03725).
Step 3: N-(5-Phospho-D-ribosyl)anthranilate <=> 1-(2-Carboxyphenylamino)-1-deoxy-D-ribulose 5-phosphate (R03509, EC 5.3.1.24). Catalysed by phosphoribosylanthranilate isomerase: trpF (Thiosp_02555).
Step 4: 1-(2-Carboxyphenylamino)-1-deoxy-D-ribulose 5-phosphate <=> Indoleglycerol phosphate. 1-(2-Carboxyphenylamino)-1-deoxy-D-ribulose 5-phosphate <=> Indoleglycerol phosphate + CO2 + H2O (R03508, EC 4.1.1.48). Catalysed by indole-3-glycerol phosphate synthase: trpC (Thiosp_03724).
Step 5: Indoleglycerol phosphate <=> L-Tryptophan. L-Serine + Indoleglycerol phosphate <=> L-Tryptophan + D-Glyceraldehyde 3-phosphate + H2O (R02722, EC 4.2.1.20). Catalysed by tryptophan synthase alpha chain: trpA (Thiosp_02557); tryptophan synthase beta chain: trpB_1 (Thiosp_02556); tryptophan synthase beta chain: trpB_2 (Thiosp_04678).

Tyrosine biosynthesis, chorismate => HPP => tyrosine (module M00025, partly present)
Step 1: Chorismate <=> Prephenate (R01715, EC 5.4.99.5). Catalysed by chorismate mutase / prephenate dehydratase: pheA (Thiosp_02607).
Step 2: Prephenate <=> 3-(4-Hydroxyphenyl)pyruvate. Prephenate + NAD+ <=> 3-(4-Hydroxyphenyl)pyruvate + CO2 + NADH + H+ (R01728, EC 1.3.1.12). Catalysed by prephenate dehydrogenase: tyrC (Thiosp_02605).
Step 3: 3-(4-Hydroxyphenyl)pyruvate <=> L-Tyrosine. L-Tyrosine + 2-Oxoglutarate <=> 3-(4-Hydroxyphenyl)pyruvate + L-Glutamate (R00734, EC 2.6.1.1, 2.6.1.9). Catalysed by aspartate aminotransferase: Thiosp_01184; histidinol-phosphate aminotransferase: hisC2_1 (Thiosp_02606), hisC2_2 (Thiosp_04337).

Further reactions
- Prephenate => Phenylpyruvate. Prephenate <=> Phenylpyruvate + H2O + CO2 (R01373, EC 4.2.1.51). Catalysed by chorismate mutase / prephenate dehydratase: pheA.
- Phenylpyruvate <=> L-Phenylalanine. L-Phenylalanine + 2-Oxoglutarate <=> Phenylpyruvate + L-Glutamate (R00694, EC 2.6.1.1, 2.6.1.9). Catalysed by aspartate aminotransferase: Thiosp_01184; histidinol-phosphate aminotransferase: hisC2_1, hisC2_2.
- L-Arogenate => L-Phenylalanine. L-Arogenate <=> L-Phenylalanine + H2O + CO2 (R00691, EC 4.2.1.51). Catalysed by chorismate mutase / prephenate dehydratase: pheA.
- Indoleglycerol phosphate <=> Indole. Indoleglycerol phosphate <=> Indole + D-Glyceraldehyde 3-phosphate (R02340, EC 4.2.1.20). Catalysed by tryptophan synthase alpha chain: trpA; tryptophan synthase beta chain: trpB_1; tryptophan synthase beta chain: trpB_2.
- Indole => L-Tryptophan. L-Serine + Indole <=> L-Tryptophan + H2O (R00674, EC 4.2.1.20). Catalysed by tryptophan synthase alpha chain: trpA; tryptophan synthase beta chain: trpB_1; tryptophan synthase beta chain: trpB_2.

Modules complete in this genome
- Shikimate pathway, phosphoenolpyruvate + erythrose-4P => chorismate (M00022)
- Tryptophan biosynthesis, chorismate => tryptophan (M00023)
